Organism: Xylanibacter rarus. Proteins placed by automatic annotation (unreviewed entries).

Sub-pathway: lipid IV(A) from (3R)-3-hydroxytetradecanoyl-[acyl-carrier-protein] and UDP-N-acetyl-alpha-D-glucosamine
Step 2 of 6: UDP-3-O-acyl-N-acetylglucosamine deacetylase (EC 3.5.1.108); 3-hydroxyacyl-[acyl-carrier-protein] dehydratase (EC 4.2.1.59). Genes: fabZ (ACU52_07555, A0A8E1UQI2)
  a UDP-3-O-[(3R)-3-hydroxyacyl]-N-acetyl-alpha-D-glucosamine + H2O = a UDP-3-O-[(3R)-3-hydroxyacyl]-alpha-D-glucosamine + acetate [RHEA:67816]
  a (3R)-hydroxyacyl-[ACP] = a (2E)-enoyl-[ACP] + H2O [RHEA:13097]
Step 6 of 6: tetraacyldisaccharide 4'-kinase (EC 2.7.1.130). Genes: lpxK (ACU52_06055, A0A8E1QXR6)
  a lipid A disaccharide + ATP = a lipid IVA + ADP + H(+) [RHEA:67840]

Pathway: lipid IV(A) biosynthesis (glycolipid biosynthesis) in Xylanibacter rarus.
